Pantothenate/CoA biosynthesis in Stella humosa ATCC 43930

Genome GCF_006738645.1 (Alphaproteobacteria); 6 of 13 orthologous groups present.

- PanB, Ketopantoate hydroxymethyltransferase (COG0413; EC 2.1.2.11): STVA_RS19335 (WP_123693069.1, 294 aa)
  (6R)-5,10-methylene-5,6,7,8-tetrahydrofolate + 3-methyl-2-oxobutanoate + H2O = 2-dehydropantoate + (6S)-5,6,7,8-tetrahydrofolate
- PanE, Ketopantoate reductase (COG1893; EC 1.1.1.169): STVA_RS07155 (WP_123689291.1, 338 aa), STVA_RS07790 (WP_123689182.1, 352 aa), STVA_RS17355 (WP_123693758.1, 328 aa), STVA_RS20260 (WP_123692837.1, 309 aa), STVA_RS23270 (WP_123692562.1, 298 aa), STVA_RS24310 (WP_123691168.1, 326 aa)
  (R)-pantoate + NADP(+) = 2-dehydropantoate + NADPH + H(+)
- GadA, Aspartate 1-decarboxylase (COG0076; EC 4.1.1.11): STVA_RS16185 (WP_123695378.1, 383 aa)
  L-aspartate + H(+) = beta-alanine + CO2
- CoaBC, Phosphopantothenoylcysteine synthetase (COG0452; EC 4.1.1.36;EC 6.3.2.5): STVA_RS27425 (WP_123690144.1, 407 aa)
  N-[(R)-4-phosphopantothenoyl]-L-cysteine + H(+) = (R)-4'-phosphopantetheine + CO2; (R)-4'-phosphopantothenate + L-cysteine + CTP = N-[(R)-4-phosphopantothenoyl]-L-cysteine + CMP + diphosphate + H(+)
- CoaD, Phosphopantetheine adenylyltransferase (COG0669; EC 2.7.7.3): STVA_RS07720 (WP_123689192.1, 171 aa)
  (R)-4'-phosphopantetheine + ATP + H(+) = 3'-dephospho-CoA + diphosphate
- CoaE, Dephospho-CoA kinase (COG0237; EC 2.7.1.24): STVA_RS26305 (WP_123690494.1, 211 aa)
  3'-dephospho-CoA + ATP = ADP + CoA + H(+)
Not found in this genome: PanD (COG0853), PanC (COG0414), aPPS (COG1701), CoaA (COG1072), PanK (COG5146), PoK (COG1829), CAB4 (COG1019)
